Organism: Peltaster fructicola. Proteins placed by automatic annotation (unreviewed entries).

Sub-pathway: D-glyceraldehyde 3-phosphate and glycerone phosphate from D-glucose
Step 1 of 4: hexokinase (EC 2.7.1.1); glucokinase (EC 2.7.1.2). Genes: AMS68_001332 (A0A6H0XMF7)
  D-glucose + ATP = D-glucose 6-phosphate + ADP + H(+) [RHEA:17825]
  a D-hexose + ATP = a D-hexose 6-phosphate + ADP + H(+) [RHEA:22740]
  D-fructose + ATP = D-fructose 6-phosphate + ADP + H(+) [RHEA:16125]
Step 1 of 4: hexokinase (EC 2.7.1.1). Genes: AMS68_004430 (A0A6H0XVY8)
  a D-hexose + ATP = a D-hexose 6-phosphate + ADP + H(+) [RHEA:22740]
  D-fructose + ATP = D-fructose 6-phosphate + ADP + H(+) [RHEA:16125]
Step 2 of 4: glucose-6-phosphate isomerase (EC 5.3.1.9). Genes: pgi (AMS68_006012, A0A6H0Y0R1)
  alpha-D-glucose 6-phosphate = beta-D-fructose 6-phosphate [RHEA:11816]
Step 3 of 4: 6-phosphofructokinase (EC 2.7.1.11). Genes: AMS68_000435 (A0A6H0XJV8)
  beta-D-fructose 6-phosphate + ATP = beta-D-fructose 1,6-bisphosphate + ADP + H(+) [RHEA:16109]
Step 4 of 4: fructose-bisphosphate aldolase (EC 4.1.2.13). Genes: AMS68_000747 (A0A6H0XL54), AMS68_004238 (A0A6H0XVN7), AMS68_004735 (A0A6H0XX97)
  beta-D-fructose 1,6-bisphosphate = D-glyceraldehyde 3-phosphate + dihydroxyacetone phosphate [RHEA:14729]

Sub-pathway: D-glyceraldehyde 3-phosphate from glycerone phosphate
Step 1 of 1: triose-phosphate isomerase (EC 5.3.1.1). Genes: AMS68_001169 (A0A6H0XLM2), AMS68_006406 (A0A6H0Y1Z2)
  D-glyceraldehyde 3-phosphate = dihydroxyacetone phosphate [RHEA:18585]

Sub-pathway: pyruvate from D-glyceraldehyde 3-phosphate
Step 1 of 5: glyceraldehyde-3-phosphate dehydrogenase (phosphorylating) (EC 1.2.1.12); glyceraldehyde-3-phosphate dehydrogenase (NAD(P)(+)) (phosphorylating) (EC 1.2.1.59). Genes: AMS68_007285 (A0A6H0Y4K1)
  D-glyceraldehyde 3-phosphate + phosphate + NAD(+) = (2R)-3-phospho-glyceroyl phosphate + NADH + H(+) [RHEA:10300]
Step 3 of 5: phosphoglycerate mutase (2,3-diphosphoglycerate-dependent) (EC 5.4.2.11); phosphoglycerate mutase (2,3-diphosphoglycerate-independent) (EC 5.4.2.12). Genes: AMS68_006174 (A0A6H0Y0X4)
  (2R)-2-phosphoglycerate = (2R)-3-phosphoglycerate [RHEA:15901]
Step 4 of 5: phosphopyruvate hydratase (EC 4.2.1.11). Genes: AMS68_006444 (A0A6H0Y1R4)
  (2R)-2-phosphoglycerate = phosphoenolpyruvate + H2O [RHEA:10164]
Step 5 of 5: pyruvate kinase (EC 2.7.1.40). Genes: AMS68_003121 (A0A6H0XS92)
  pyruvate + ATP = phosphoenolpyruvate + ADP + H(+) [RHEA:18157]

Not placed at a step:
Other members. Genes: AMS68_000147 (A0A6H0XJC7), AMS68_005479 (A0A6H0XYV9)

Pathway: glycolysis (carbohydrate degradation) in Peltaster fructicola.
